putrescine biosynthesis IV

Organism: Cicer arietinum ICC4958
Source: Carietinum_icc4958Cyc enzyme list, placed on PMN pathways by enzyme name (computationally predicted pathway/genome database)

Reaction steps:
1. L-arginine + H+ => agmatine + CO2 (EC 4.1.1.19; ARGDECARBOX-RXN; location: periplasm (sensu Gram-negative Bacteria), cytosol)
   enzyme: arginine decarboxylase, biosynthetic, encoded by Ca_28849, Ca_18722, Ca_18831
2. H2O + L-arginine => urea + L-ornithine (EC 3.5.3.1; ARGINASE-RXN)
   enzyme: arginase, encoded by Ca_28310, Ca_18204
3. L-ornithine + H+ => putrescine + CO2 (EC 4.1.1.17; ORNDECARBOX-RXN)
   enzyme: ornithine decarboxylase, encoded by Ca_14584
4. agmatine + H2O => putrescine + urea (EC 3.5.3.11; AGMATIN-RXN)
   enzyme: agmatinase, encoded by Ca_28741, Ca_18204
   follows step 1

Genes (7): Ca_28849, Ca_18722, Ca_18831, Ca_28310, Ca_18204, Ca_14584, Ca_28741

Identifier: PWY-6305
Synonyms: putrescine biosynthesis in plants; ODC and ADC putrescine biosynthesis
Pathway class: Putrescine Biosynthesis
Evidence in the reference record: computational

Summary (from the reference record of this pathway):
This pathway produces the polyamine putrescine. This metabolite like other polyamines is cationic and may be involved in interactions with proteins, DNA and RNA molecules. It particpates in the developmental and physiological functions as well as in aiding regulatory processes. In plants polyamines are also known to be stress molecules [PMID 16531054]. The biosynthesis of putrescine in plants occurs via either the ornithine decarboxylase or arginine decarboxylase route, sometimes by both, unlike putrescine biosynthesis in microbes, where either one of these routes are exclusively followed. The pathway depicted here is one where the two routes are connected in plants. In tobacco, putrescine is a precursor of nicotine which is a powerful anti-herbivore toxin. Nicotine is induced by wounding or by elicitation by methyljasmonate treatment. The enzymes of this pathway are recruited during stress and characterized by high transcript accumulation during the stress periods [PMID 15322128]. Polyamines also accumulate in plant organs as conjugates of hydrocinnamate, formed by an amide bond. The polyamines are stored in organs in any one predominant form of the conjugated putrescine [PMID 8660289].
